Pathway: Oxidative phosphorylation - Candidatus Tyloplasma litorale
KEGG pathway tll00190
Organism: Candidatus Tyloplasma litorale (Prokaryotes > Bacteria > Mycoplasmatota > Tyloplasma)
Derived from the reference map by orthology, which does not show that the pathway is active here.
Only part of this genome's gene assignments is listed here.
Class: Metabolism > Energy metabolism

Genes:
  ppa (TYPL_1130): inorganic pyrophosphatase [K01507; EC 3.6.1.1]
  TYPL_0410: F-type H+-transporting ATPase subunit a [K02108]
  TYPL_0420: F-type H+-transporting ATPase subunit b [K02109]
  TYPL_0390: F-type H+-transporting ATPase subunit c [K02110]
  atpA (TYPL_0440): F-type H+/Na+-transporting ATPase subunit alpha [K02111; EC 7.1.2.2, 7.2.2.1]
  atpD (TYPL_0470): F-type H+/Na+-transporting ATPase subunit beta [K02112; EC 7.1.2.2, 7.2.2.1]
  atpH (TYPL_0430): F-type H+-transporting ATPase subunit delta [K02113]
  atpC (TYPL_0480): F-type H+-transporting ATPase subunit epsilon [K02114]
  atpG (TYPL_0450): F-type H+-transporting ATPase subunit gamma [K02115]

Modules complete in this genome:
  F-type ATPase, prokaryotes and chloroplasts (M00157)
